# Phytohormone action > cytokinin > transport

Organism: Solanum lycopersicum
Source: MapMan bin assignment (MapMan store resource 539)

Phytohormone action > cytokinin > transport > cytokinin transporter (ABCG14) (3):
- ABCG22 (ABC transporter G family member 22)
- ABCG7 (ABC transporter G family member 7)
- Solyc08g005580

Identifier: 11.4.4
Parent bin: Phytohormone action > cytokinin
Child terms with annotated genes: Phytohormone action > cytokinin > transport > cytokinin transporter (ABCG14) (3)
